Organism: Celeribacter marinus. Proteins placed by automatic annotation (unreviewed entries).

Other members. Genes: IMCC12053_2765 (A0A0P0ACW1)

Pathway: urate degradation (purine metabolism) in Celeribacter marinus.
